MapMan bin: RNA processing > mRNA silencing > transacting siRNA pathway
Species: Spirodela polyrhiza
Database: MapMan bin assignment (MapMan store resource 545)
Identifier: 16.5.1
Parent bin: RNA processing > mRNA silencing
Child terms with annotated genes: RNA processing > mRNA silencing > transacting siRNA pathway > ssRNA polymerase (RDR6) (1); RNA processing > mRNA silencing > transacting siRNA pathway > regulatory protein (CLSY3/4) (1); RNA processing > mRNA silencing > transacting siRNA pathway > endoribonuclease (DCL4) (1); RNA processing > mRNA silencing > transacting siRNA pathway > DRB4-DRB7.1 dsRNA-binding regulator complex (2); RNA processing > mRNA silencing > transacting siRNA pathway > regulatory protein (AGO7) (1); RNA processing > mRNA silencing > transacting siRNA pathway > stabilization factor (SGS3) (1)

RNA processing > mRNA silencing > transacting siRNA pathway > ssRNA polymerase (RDR6) (1):
- spipo6g0032400

RNA processing > mRNA silencing > transacting siRNA pathway > regulatory protein (CLSY3/4) (1):
spipo5g0053000

RNA processing > mRNA silencing > transacting siRNA pathway > endoribonuclease (DCL4) (1):
- spipo28g0010100

RNA processing > mRNA silencing > transacting siRNA pathway > DRB4-DRB7.1 dsRNA-binding regulator complex (2):
spipo3g0079100, spipo28g0010100

RNA processing > mRNA silencing > transacting siRNA pathway > regulatory protein (AGO7) (1):
spipo24g0007900

RNA processing > mRNA silencing > transacting siRNA pathway > stabilization factor (SGS3) (1):
spipo4g0074500
